One subsystem of EMBL GEMs Actinoplanes utahensis NRRL 12052, a genome-scale metabolic model of Actinoplanes utahensis NRRL 12052: 4 reactions and 7 genes.
The model file names no subsystems; reactions are grouped by the subsystem or pathway that their identifiers have in BiGG, VMH, KEGG or MetaCyc, so a group may be only a fragment of its pathway.

reaction | equation | compartment | EC | gene rule | PMID
L-alanine dehydrogenase | L-Alanine + H2O + Nicotinamide adenine dinucleotide → H+ + Nicotinamide adenine dinucleotide - reduced + Ammonium + Pyruvate | cytosol | 1.4.1.1 | WP_043529558.1 | -
Pyridoxal-5-phosphate synthase | Glyceraldehyde 3-phosphate + L-Glutamine + Alpha-D-Ribose 5-phosphate → L-Glutamate + H+ + 3 H2O + Phosphate + Pyridoxal 5'-phosphate | cytosol | - | WP_043525903.1 and WP_083999102.1 | -
Ornithine transacetylase | N2-Acetyl-L-ornithine + L-Glutamate ⇌ N-Acetyl-L-glutamate + Ornithine | cytosol | 2.3.1.35 | WP_043522046.1 or WP_043528254.1 | -
PUTA3 | L-Glutamate 5-semialdehyde + H2O + Nicotinamide adenine dinucleotide → L-Glutamate + 2 H+ + Nicotinamide adenine dinucleotide - reduced | cytosol | 1.2.1.88 | WP_043525258.1 or WP_083999377.1 | -

Genes: WP_043529558.1, WP_043522046.1, WP_043528254.1, WP_043525903.1, WP_083999102.1, WP_043525258.1, WP_083999377.1

Subsystem: Amino Acid Metabolism